# DNA damage response > DNA-protein crosslink (DPC) repair > protein component peptidase (WSS1a)

Organism: Panicum hallii
Source: MapMan bin assignment (PLAZA 5.0)

Genes assigned to this bin (1):
- Pahal.4G297400

Identifier: 14.10.2
Parent bin: DNA damage response > DNA-protein crosslink (DPC) repair
